Clusters of the STRING functional association network
Organism: Solanum tuberosum

Mixed, incl. PMR5 N terminal Domain, and Auxin transport: M0ZYD7_SOLTU, M1B4H6_SOLTU, M1B4I0_SOLTU, M1BNC8_SOLTU, M1BXY7_SOLTU, M1C4A0_SOLTU, M1C4A1_SOLTU, M1CA61_SOLTU, M1CZB6_SOLTU, M1DMX1_SOLTU
Uncharacterized: M1B4H6_SOLTU, M1B4I0_SOLTU, M1BNC8_SOLTU, M1C4A0_SOLTU, M1CA61_SOLTU
Mixed, incl. Rust resistance kinase Lr10, and Probable zinc-ribbon domain: M0ZGG6_SOLTU, M0ZGY8_SOLTU, M1A1I3_SOLTU, M1A328_SOLTU, M1A593_SOLTU, M1AIW3_SOLTU, M1ASR6_SOLTU, M1ASU2_SOLTU, M1AV26_SOLTU, M1AVS8_SOLTU, M1AVZ1_SOLTU, M1AW07_SOLTU, M1AWD5_SOLTU, M1AWR9_SOLTU, M1AXD6_SOLTU, M1B1M9_SOLTU, M1B3R1_SOLTU, M1B3R3_SOLTU, M1B3R7_SOLTU, M1B7N8_SOLTU, M1B8E0_SOLTU, M1BFS4_SOLTU, M1BNK5_SOLTU, M1C2J7_SOLTU, M1C373_SOLTU, M1C7S6_SOLTU, M1C8E8_SOLTU, M1CEQ1_SOLTU, M1CH46_SOLTU, M1CMI3_SOLTU, M1CNX7_SOLTU, M1CZ06_SOLTU, M1CZ09_SOLTU, M1D0D7_SOLTU, M1D359_SOLTU, M1DCP3_SOLTU, M1DR21_SOLTU, M1DR60_SOLTU, M1DWG9_SOLTU, M1DZG4_SOLTU
Mixed, incl. Rust resistance kinase Lr10, and Tyrosine-protein kinase, catalytic domain: M1A328_SOLTU, M1AV26_SOLTU, M1AVS8_SOLTU, M1AW07_SOLTU, M1B3R1_SOLTU, M1B3R3_SOLTU, M1B7N8_SOLTU, M1B8E0_SOLTU, M1BNK5_SOLTU, M1C2J7_SOLTU, M1C8E8_SOLTU, M1CEQ1_SOLTU, M1CH46_SOLTU, M1CMI3_SOLTU, M1CNX7_SOLTU, M1CZ06_SOLTU, M1CZ09_SOLTU, M1D0D7_SOLTU, M1D359_SOLTU, M1DCP3_SOLTU, M1DR60_SOLTU, M1DZG4_SOLTU
Mixed, incl. Receptor-like kinase WAK-like, and Rust resistance kinase Lr10: M1A328_SOLTU, M1AV26_SOLTU, M1AVS8_SOLTU, M1AW07_SOLTU, M1B3R3_SOLTU, M1BNK5_SOLTU, M1C2J7_SOLTU, M1C8E8_SOLTU, M1CEQ1_SOLTU, M1CMI3_SOLTU, M1CNX7_SOLTU, M1CZ06_SOLTU, M1CZ09_SOLTU, M1DCP3_SOLTU, M1DR60_SOLTU
Mixed, incl. Receptor-like kinase WAK-like, and Pollen receptor-like kinase 1-6/SFR4-like: M1AV26_SOLTU, M1AW07_SOLTU, M1B3R3_SOLTU, M1BNK5_SOLTU, M1C8E8_SOLTU, M1CNX7_SOLTU, M1DCP3_SOLTU
Mixed, incl. Proline-rich receptor-like protein kinase PERK1-13-like, and Rust resistance kinase Lr10: M1AVS8_SOLTU, M1C2J7_SOLTU, M1CEQ1_SOLTU, M1CMI3_SOLTU, M1CZ06_SOLTU, M1CZ09_SOLTU, M1DR60_SOLTU
KH domain, and Positive regulation of tetrapyrrole metabolic process: M1AQ90_SOLTU, M1BB42_SOLTU, M1BI48_SOLTU, M1C3U7_SOLTU, M1D5F3_SOLTU, M1D5Y0_SOLTU
Mixed, incl. Tyrosine-protein kinase, catalytic domain, and Pollen receptor-like kinase 1-6/SFR4-like: M1B7N8_SOLTU, M1B8E0_SOLTU, M1CH46_SOLTU, M1D359_SOLTU, M1DZG4_SOLTU
Mixed, incl. Probable zinc-ribbon domain, and Munc13 homology 1: M0ZGG6_SOLTU, M1A1I3_SOLTU, M1A593_SOLTU, M1AIW3_SOLTU, M1ASR6_SOLTU, M1ASU2_SOLTU, M1AVZ1_SOLTU, M1AWD5_SOLTU, M1AWR9_SOLTU, M1AXD6_SOLTU, M1B1M9_SOLTU, M1BFS4_SOLTU, M1C373_SOLTU, M1C7S6_SOLTU, M1DR21_SOLTU, M1DWG9_SOLTU
Mixed, incl. Probable zinc-ribbon domain, and Munc13 homology 1: M0ZGG6_SOLTU, M1ASR6_SOLTU, M1ASU2_SOLTU, M1AVZ1_SOLTU, M1AWR9_SOLTU, M1AXD6_SOLTU, M1B1M9_SOLTU, M1BFS4_SOLTU, M1C7S6_SOLTU, M1DR21_SOLTU
Probable zinc-ribbon domain, and Sugar transport: M0ZGG6_SOLTU, M1ASU2_SOLTU, M1AVZ1_SOLTU, M1C7S6_SOLTU, M1DR21_SOLTU
Munc13 homology 1, and Probable zinc-ribbon domain: M1ASR6_SOLTU, M1AWR9_SOLTU, M1AXD6_SOLTU, M1B1M9_SOLTU, M1BFS4_SOLTU
Mixed, incl. CSC1/OSCA1-like, cytosolic domain, and B3 domain-containing transcription factor LEC2-like: M1A1I3_SOLTU, M1AIW3_SOLTU, M1AWD5_SOLTU, M1C373_SOLTU, M1DWG9_SOLTU
Mixed, incl. Zinc finger C2H2 superfamily, and ZF-HD protein dimerisation region: M0ZME3_SOLTU, M0ZPS8_SOLTU, M0ZST0_SOLTU, M0ZUF0_SOLTU, M0ZZ79_SOLTU, M1A4V6_SOLTU, M1A9K2_SOLTU, M1ACT4_SOLTU, M1AH55_SOLTU, M1ATE8_SOLTU, M1AV17_SOLTU, M1B0K2_SOLTU, M1B140_SOLTU, M1B2L0_SOLTU, M1BE72_SOLTU, M1BGB0_SOLTU, M1BGB2_SOLTU, M1BGG2_SOLTU, M1BGH4_SOLTU, M1BH62_SOLTU, M1BVN4_SOLTU, M1C052_SOLTU, M1C2Z5_SOLTU, M1C569_SOLTU, M1C6B6_SOLTU, M1C6I5_SOLTU, M1C8X1_SOLTU, M1CA32_SOLTU, M1CCS5_SOLTU, M1CNS9_SOLTU, M1CPH0_SOLTU, M1CQY5_SOLTU, M1CVW3_SOLTU, M1CVW5_SOLTU, M1CVW7_SOLTU, M1CY66_SOLTU, M1CYH9_SOLTU, M1CYI9_SOLTU, M1CYJ8_SOLTU, M1CZA0_SOLTU, M1D082_SOLTU, M1D2G1_SOLTU, M1D2Y0_SOLTU, M1D396_SOLTU, M1DE90_SOLTU, M1DEL0_SOLTU, M1DFI1_SOLTU, M1DFJ1_SOLTU, M1DGV3_SOLTU, M1DHK8_SOLTU, M1DU73_SOLTU, M1DWR5_SOLTU, M1DYR7_SOLTU, M1E0Z6_SOLTU
Mixed, incl. Zinc finger C2H2 superfamily, and BTB/POZ domain containing protein At1g01640-like: M0ZME3_SOLTU, M0ZPS8_SOLTU, M0ZST0_SOLTU, M0ZUF0_SOLTU, M0ZZ79_SOLTU, M1A4V6_SOLTU, M1ACT4_SOLTU, M1AH55_SOLTU, M1ATE8_SOLTU, M1AV17_SOLTU, M1B140_SOLTU, M1BE72_SOLTU, M1BGB0_SOLTU, M1BGB2_SOLTU, M1BGG2_SOLTU, M1BGH4_SOLTU, M1BH62_SOLTU, M1BVN4_SOLTU, M1C052_SOLTU, M1C2Z5_SOLTU, M1C6I5_SOLTU, M1C8X1_SOLTU, M1CA32_SOLTU, M1CCS5_SOLTU, M1CNS9_SOLTU, M1CPH0_SOLTU, M1CQY5_SOLTU, M1CVW3_SOLTU, M1CVW5_SOLTU, M1CVW7_SOLTU, M1CY66_SOLTU, M1CYH9_SOLTU, M1CYI9_SOLTU, M1CYJ8_SOLTU, M1CZA0_SOLTU, M1D082_SOLTU, M1D2Y0_SOLTU, M1DE90_SOLTU, M1DEL0_SOLTU, M1DFI1_SOLTU, M1DFJ1_SOLTU, M1DGV3_SOLTU, M1DU73_SOLTU, M1DYR7_SOLTU, M1E0Z6_SOLTU
Zinc finger C2H2 superfamily, and Bromodomain: M0ZME3_SOLTU, M0ZPS8_SOLTU, M0ZST0_SOLTU, M1ACT4_SOLTU, M1AH55_SOLTU, M1ATE8_SOLTU, M1AV17_SOLTU, M1B140_SOLTU, M1BE72_SOLTU, M1BH62_SOLTU, M1BVN4_SOLTU, M1C052_SOLTU, M1C2Z5_SOLTU, M1C6I5_SOLTU, M1CA32_SOLTU, M1CCS5_SOLTU, M1CNS9_SOLTU, M1CQY5_SOLTU, M1CVW3_SOLTU, M1CVW5_SOLTU, M1CVW7_SOLTU, M1CY66_SOLTU, M1CYI9_SOLTU, M1CYJ8_SOLTU, M1CZA0_SOLTU, M1D082_SOLTU, M1D2Y0_SOLTU, M1DE90_SOLTU, M1DFJ1_SOLTU, M1DU73_SOLTU, M1DYR7_SOLTU
Mixed, incl. Zinc finger protein 3-like, and Zinc finger protein GIS/GIS2/ZFP8: M0ZME3_SOLTU, M1AH55_SOLTU, M1ATE8_SOLTU, M1AV17_SOLTU, M1BVN4_SOLTU, M1C052_SOLTU, M1C2Z5_SOLTU, M1C6I5_SOLTU, M1CCS5_SOLTU, M1CNS9_SOLTU, M1CVW3_SOLTU, M1CY66_SOLTU, M1CZA0_SOLTU, M1DE90_SOLTU, M1DFJ1_SOLTU
Mixed, incl. Zinc finger protein GIS/GIS2/ZFP8, and Zinc finger protein ZAT1/4/9: M0ZME3_SOLTU, M1AH55_SOLTU, M1ATE8_SOLTU, M1AV17_SOLTU, M1BVN4_SOLTU, M1C052_SOLTU, M1C6I5_SOLTU, M1CCS5_SOLTU, M1CY66_SOLTU, M1CZA0_SOLTU
Mixed, incl. Zinc finger protein GIS/GIS2/ZFP8, and U1-like zinc finger: M0ZME3_SOLTU, M1AH55_SOLTU, M1C6I5_SOLTU, M1CCS5_SOLTU, M1CZA0_SOLTU
Mostly uncharacterized, incl. C2H2-type zinc finger, and Zinc finger protein WIP: M0ZPS8_SOLTU, M0ZST0_SOLTU, M1ACT4_SOLTU, M1BE72_SOLTU, M1BH62_SOLTU, M1CA32_SOLTU, M1CQY5_SOLTU, M1CYI9_SOLTU, M1CYJ8_SOLTU, M1D082_SOLTU, M1D2Y0_SOLTU, M1DU73_SOLTU, M1DYR7_SOLTU
Mixed, incl. Zinc finger protein WIP, and Trichoblast maturation: M0ZPS8_SOLTU, M1BH62_SOLTU, M1CA32_SOLTU, M1CQY5_SOLTU, M1D2Y0_SOLTU, M1DYR7_SOLTU
Mixed, incl. BTB/POZ domain containing protein At1g01640-like, and Recognition of pollen: M0ZUF0_SOLTU, M0ZZ79_SOLTU, M1A4V6_SOLTU, M1BGB0_SOLTU, M1BGB2_SOLTU, M1BGG2_SOLTU, M1BGH4_SOLTU, M1C8X1_SOLTU, M1CPH0_SOLTU, M1CYH9_SOLTU, M1DEL0_SOLTU, M1DFI1_SOLTU, M1DGV3_SOLTU, M1E0Z6_SOLTU
Mixed, incl. Endoplasmic reticulum vesicle transporter, and Ferrous iron transport protein B: M0ZK36_SOLTU, M0ZKI5_SOLTU, M0ZKZ2_SOLTU, M0ZWM5_SOLTU, M0ZWZ3_SOLTU, M0ZXJ8_SOLTU, M1A8T8_SOLTU, M1A9D3_SOLTU, M1AJ85_SOLTU, M1AK74_SOLTU, M1AUY1_SOLTU, M1AXW0_SOLTU, M1B587_SOLTU, M1B715_SOLTU, M1CBM9_SOLTU, M1CF03_SOLTU, M1CIS0_SOLTU, M1CLH0_SOLTU, M1CTA5_SOLTU, M1CUV8_SOLTU
BTB/POZ domain containing protein At1g01640-like, and Plant self-incompatibility S1: M1CPH0_SOLTU, M1DEL0_SOLTU, M1DFI1_SOLTU, M1DGV3_SOLTU, M1E0Z6_SOLTU
Mixed, incl. Endoplasmic reticulum vesicle transporter, and Ferrous iron transport protein B: M0ZK36_SOLTU, M0ZKI5_SOLTU, M0ZKZ2_SOLTU, M0ZWZ3_SOLTU, M1A8T8_SOLTU, M1AK74_SOLTU, M1AUY1_SOLTU, M1AXW0_SOLTU, M1B587_SOLTU, M1B715_SOLTU, M1CTA5_SOLTU
PAN-like domain, and Recognition of pollen: M0ZUF0_SOLTU, M1BGB0_SOLTU, M1BGB2_SOLTU, M1BGG2_SOLTU, M1C8X1_SOLTU
DNA-templated transcriptional start site selection, and ZF-HD protein dimerisation region: M1A9K2_SOLTU, M1B0K2_SOLTU, M1B2L0_SOLTU, M1D396_SOLTU, M1DHK8_SOLTU, M1DWR5_SOLTU
Mixed, incl. Ferrous iron transport protein B, and Endoplasmic reticulum vesicle transporter: M0ZKZ2_SOLTU, M0ZWZ3_SOLTU, M1A8T8_SOLTU, M1AK74_SOLTU, M1AUY1_SOLTU, M1AXW0_SOLTU
Mixed, incl. At5g01610-like superfamily, and Toxin activity: M0ZRD6_SOLTU, M0ZRD8_SOLTU, M0ZSN3_SOLTU, M0ZSN7_SOLTU, M0ZSN8_SOLTU, M0ZSX0_SOLTU, M0ZY66_SOLTU, M1A0N3_SOLTU, M1A0N4_SOLTU, M1A0P9_SOLTU, M1A0Q0_SOLTU, M1A2R4_SOLTU, M1A5A5_SOLTU, M1A5A6_SOLTU, M1AC32_SOLTU, M1AC47_SOLTU, M1AC50_SOLTU, M1AI05_SOLTU, M1AKQ1_SOLTU, M1AKV5_SOLTU, M1AMU6_SOLTU, M1AWG7_SOLTU, M1AYA3_SOLTU, M1B0X1_SOLTU, M1B4D5_SOLTU, M1B5J7_SOLTU, M1B5L5_SOLTU, M1B6X5_SOLTU, M1B7Y8_SOLTU, M1BDQ8_SOLTU, M1BIN8_SOLTU, M1BJ21_SOLTU, M1BMU7_SOLTU, M1BTS0_SOLTU, M1BUL7_SOLTU, M1BWH7_SOLTU, M1BYI3_SOLTU, M1BYV1_SOLTU, M1C436_SOLTU, M1C4M4_SOLTU, M1C693_SOLTU, M1CKW3_SOLTU, M1CMM1_SOLTU, M1CSD8_SOLTU, M1CVJ2_SOLTU, M1CW70_SOLTU, M1D3L4_SOLTU, M1D8V2_SOLTU, M1DIL1_SOLTU
Mixed, incl. Toxin activity, and Hydrophobic seed protein domain: M0ZRD6_SOLTU, M0ZRD8_SOLTU, M0ZSN3_SOLTU, M0ZSN7_SOLTU, M0ZSN8_SOLTU, M0ZSX0_SOLTU, M0ZY66_SOLTU, M1A0N3_SOLTU, M1A0N4_SOLTU, M1A0P9_SOLTU, M1A0Q0_SOLTU, M1A2R4_SOLTU, M1AC32_SOLTU, M1AC47_SOLTU, M1AC50_SOLTU, M1AI05_SOLTU, M1AKQ1_SOLTU, M1AMU6_SOLTU, M1AYA3_SOLTU, M1B0X1_SOLTU, M1B4D5_SOLTU, M1B5J7_SOLTU, M1B5L5_SOLTU, M1B6X5_SOLTU, M1B7Y8_SOLTU, M1BDQ8_SOLTU, M1BIN8_SOLTU, M1BJ21_SOLTU, M1BMU7_SOLTU, M1BTS0_SOLTU, M1BYI3_SOLTU, M1BYV1_SOLTU, M1C436_SOLTU, M1C4M4_SOLTU, M1C693_SOLTU, M1CKW3_SOLTU, M1CMM1_SOLTU, M1CSD8_SOLTU, M1CW70_SOLTU, M1D8V2_SOLTU, M1DIL1_SOLTU
Mixed, incl. Regulation of short-day photoperiodism, flowering, and Hydrophobic seed protein domain: M0ZRD6_SOLTU, M0ZRD8_SOLTU, M0ZSN3_SOLTU, M0ZSN7_SOLTU, M0ZSN8_SOLTU, M0ZY66_SOLTU, M1A0P9_SOLTU, M1A0Q0_SOLTU, M1A2R4_SOLTU, M1AI05_SOLTU, M1AKQ1_SOLTU, M1AYA3_SOLTU, M1B0X1_SOLTU, M1B4D5_SOLTU, M1B5J7_SOLTU, M1B7Y8_SOLTU, M1BJ21_SOLTU, M1BTS0_SOLTU, M1BYV1_SOLTU, M1C693_SOLTU, M1CKW3_SOLTU, M1CSD8_SOLTU, M1CW70_SOLTU, M1DIL1_SOLTU
Mixed, incl. Hydrophobic seed protein domain, and Acetylesterase activity: M0ZRD6_SOLTU, M0ZRD8_SOLTU, M0ZSN3_SOLTU, M1A0P9_SOLTU, M1A0Q0_SOLTU, M1A2R4_SOLTU, M1B5J7_SOLTU, M1B7Y8_SOLTU, M1CKW3_SOLTU, M1DIL1_SOLTU
Mixed, incl. Acetylesterase activity, and Zinc-ribbon: M0ZRD6_SOLTU, M0ZSN3_SOLTU, M1B5J7_SOLTU, M1B7Y8_SOLTU, M1CKW3_SOLTU
Mixed, incl. Regulation of short-day photoperiodism, flowering, and Alpha/beta knot methyltransferases: M0ZSN7_SOLTU, M0ZSN8_SOLTU, M1AI05_SOLTU, M1AKQ1_SOLTU, M1AYA3_SOLTU, M1B4D5_SOLTU, M1BJ21_SOLTU, M1BTS0_SOLTU, M1CSD8_SOLTU, M1CW70_SOLTU
Tub family, and GDSL lipase/esterase: M1AKQ1_SOLTU, M1AYA3_SOLTU, M1B4D5_SOLTU, M1BTS0_SOLTU, M1CSD8_SOLTU
Mixed, incl. Toxin activity, and Innate immune response activating cell surface receptor signaling pathway: M1A0N3_SOLTU, M1A0N4_SOLTU, M1AC32_SOLTU, M1AC47_SOLTU, M1AC50_SOLTU, M1AMU6_SOLTU, M1B5L5_SOLTU, M1B6X5_SOLTU, M1BDQ8_SOLTU, M1BIN8_SOLTU, M1BMU7_SOLTU, M1BYI3_SOLTU, M1C436_SOLTU, M1C4M4_SOLTU, M1CMM1_SOLTU, M1D8V2_SOLTU
Mixed, incl. Innate immune response activating cell surface receptor signaling pathway, and Regulation of exocyst localization: M1A0N3_SOLTU, M1A0N4_SOLTU, M1B5L5_SOLTU, M1B6X5_SOLTU, M1BDQ8_SOLTU, M1BIN8_SOLTU, M1BMU7_SOLTU, M1BYI3_SOLTU, M1C4M4_SOLTU, M1CMM1_SOLTU, M1D8V2_SOLTU
Mixed, incl. Innate immune response activating cell surface receptor signaling pathway, and Regulation of exocyst localization: M1A0N4_SOLTU, M1BDQ8_SOLTU, M1BYI3_SOLTU, M1CMM1_SOLTU, M1D8V2_SOLTU
Innate immune response activating cell surface receptor signaling pathway, and SNase-like, OB-fold superfamily: M1A0N3_SOLTU, M1B5L5_SOLTU, M1B6X5_SOLTU, M1BIN8_SOLTU, M1BMU7_SOLTU
